Steroid biosynthesis in Salarias fasciatus

Class: Lipid metabolism. Proteins placed by automatic annotation (unreviewed entries).

Other members. Genes: LOC115399840 (A0A672GNN6)
